Palmitate Biosynthesis (SMP0392813)

Organism: Escherichia coli str. K-12 substr. MG1655
Category: Metabolite Pathway / Metabolic

Reactions among these elements:
1. Malonyl-CoA + a holo-[acyl-carrier protein]  => Coenzyme A + a malonyl-[acp]; catalyst: malonyl-CoA-ACP transacylase (fabD)
2. a malonyl-[acp] + Hydrogen Ion + Acetyl-CoA => Carbon dioxide + Coenzyme A + acetoacetyl-[acp] ; catalyst: KASIII (fabH)
3. acetoacetyl-[acp]  + Hydrogen Ion + NADPH => NADP + (R)-3-hydroxybutanoyl-[acp]; catalyst: 3-oxoacyl-[acyl-carrier-protein] reductase (fabG)
4. (R)-3-hydroxybutanoyl-[acp] => Water + crotonyl-[acp] ; catalyst: 3-hydroxyacyl-[acyl-carrier-protein] dehydratase (fabZ)
5. crotonyl-[acp]  + Hydrogen Ion + NADH => NAD + butyryl-[acp] ; catalyst: enoyl-[acyl-carrier-protein] reductase(NAD) (fabI)
6. butyryl-[acp]  + Hydrogen Ion + a malonyl-[acp] => a holo-[acyl-carrier protein] + Carbon dioxide + 3-oxo-hexanoyl-[acp] ; catalyst: KASI (fabB)
7. 3-oxo-hexanoyl-[acp]  + Hydrogen Ion + NADPH => (R)-3-hydroxyhexanoyl-[acp]  + NADP; catalyst: 3-oxoacyl-[acyl-carrier-protein] reductase (fabG)
8. (R)-3-hydroxyhexanoyl-[acp]  => Water + trans hex-2-enoyl-[acp]; catalyst: 3-hydroxyacyl-[acyl-carrier-protein] dehydratase (fabZ)
9. trans hex-2-enoyl-[acp] + Hydrogen Ion + NADH => NAD + hexanoyl-[acyl-carrier-protein] ; catalyst: enoyl-[acyl-carrier-protein] reductase(NAD) (fabI)
10. hexanoyl-[acyl-carrier-protein]  + Hydrogen Ion + a malonyl-[acp] => a holo-[acyl-carrier protein] + Carbon dioxide + 3-oxo-octanoyl-[acp] ; catalyst: KASI (fabB)
11. 3-oxo-octanoyl-[acp]  + Hydrogen Ion + NADPH => NADP + (R)-3-hydroxyoctanoyl-[acp] ; catalyst: 3-oxoacyl-[acyl-carrier-protein] reductase (fabG)
12. (R)-3-hydroxyoctanoyl-[acp]  => Water +  trans oct-2-enoyl-[acp] ; catalyst: 3-hydroxy-acyl-[acyl-carrier-protein] dehydratase (fabZ)
13.  trans oct-2-enoyl-[acp]  + Hydrogen Ion + NADH => NAD + Octanoyl-[acyl-carrier protein] ; catalyst: enoyl-[acyl-carrier-protein] reductase(NAD) (fabI)
14. Octanoyl-[acyl-carrier protein]  + Hydrogen Ion + a malonyl-[acp] => a holo-[acyl-carrier protein] + 3-oxo-decanoyl-[acp]  + Carbon dioxide; catalyst: KASI (fabB)
15. Malonyl-CoA + a holo-[acyl-carrier protein] => Coenzyme A + a malonyl-[acp]; catalyst: malonyl-CoA-ACP transacylase (fabD)
16. 3-oxo-decanoyl-[acp]  + Hydrogen Ion + NADPH => NADP + an (R)-3-hydroxydecanoyl-[acp] ; catalyst: 3-oxoacyl-[acyl-carrier-protein] reductase (fabG)
17. an (R)-3-hydroxydecanoyl-[acp]  => Water + a trans-Δ2-decenoyl-[acp] ; catalyst: 3-hydroxy-acyl-[acyl-carrier-protein] dehydratase (fabZ), 3-hydroxyacyl-[acyl-carrier-protein] dehydratase (fabZ)
18. a trans-Δ2-decenoyl-[acp]  + Hydrogen Ion + NADH => NAD + decanoyl-[acp] ; catalyst: enoyl-[acyl-carrier-protein] reductase(NAD) (fabI)
19. decanoyl-[acp]  + a malonyl-[acp] => a holo-[acyl-carrier protein] + Carbon dioxide + 3-oxo-dodecanoyl-[acp] ; catalyst: KASI (fabB)
20. 3-oxo-dodecanoyl-[acp]  + Hydrogen Ion + NADPH => NADP + (R)-3-hydroxydodecanoyl-[acp] ; catalyst: 3-oxoacyl-[acyl-carrier-protein] reductase (fabG)
21. (R)-3-hydroxydodecanoyl-[acp]  => Water + trans dodec-2-enoyl-[acp]; catalyst: 3-hydroxyacyl-[acyl-carrier-protein] dehydratase (fabZ)
22. trans dodec-2-enoyl-[acp] + Hydrogen Ion + NADH => NAD + dodecanoyl-[acp] ; catalyst: enoyl-[acyl-carrier-protein] reductase(NAD) (fabI)
23. dodecanoyl-[acp]  + Hydrogen Ion + a malonyl-[acp] => a holo-[acyl-carrier protein] + Carbon dioxide + 3-oxo-myristoyl-[acp] ; catalyst: KASI (fabB)
24. 3-oxo-myristoyl-[acp]  + Hydrogen Ion + NADPH => NADP + (3R)-3-hydroxymyristoyl-[acp] ; catalyst: 3-oxoacyl-[acyl-carrier-protein] reductase (fabG)
25. (3R)-3-hydroxymyristoyl-[acp]  => Water +  trans tetradec-2-enoyl-[acp]; catalyst: 3-hydroxy-acyl-[acyl-carrier-protein] dehydratase (fabZ)
26.  trans tetradec-2-enoyl-[acp] + Hydrogen Ion + NADH => NAD +  myristoyl-[acp]; catalyst: KASI (fabB), enoyl-[acyl-carrier-protein] reductase(NAD) (fabI)
27.  myristoyl-[acp] + Hydrogen Ion + a malonyl-[acp] => a holo-[acyl-carrier protein] + Carbon dioxide + 3-oxo-palmitoyl-[acp] ; catalyst: KASI (fabB)
28. 3-oxo-palmitoyl-[acp]  + Hydrogen Ion + NADPH => NADP + (R)-3-hydroxypalmitoyl-[acp] ; catalyst: 3-oxoacyl-[acyl-carrier-protein] reductase (fabG)
29. (R)-3-hydroxypalmitoyl-[acp]  => Water +  trans hexadecenoyl-[acp]; catalyst: 3-hydroxyacyl-[acyl-carrier-protein] dehydratase (fabZ)
30. Hydrogen Ion + NADH +  trans hexadecenoyl-[acp] => NAD + palmitoyl-[acp]; catalyst: enoyl-[acyl-carrier-protein] reductase(NAD) (fabI)

Proteins:
Biotin carboxylase (accC, P24182); Outer membrane protein A (ompA, P0A910); Acetyl-coenzyme A carboxylase carboxyl transferase subunit alpha (accA, P0ABD5); Acetyl-coenzyme A carboxylase carboxyl transferase subunit beta (accD, P0A9Q5); Biotin carboxyl carrier protein of acetyl-CoA carboxylase (accB, P0ABD8); Malonyl CoA-acyl carrier protein transacylase (fabD, P0AAI9); 3-oxoacyl-[acyl-carrier-protein] synthase 3 (fabH, P0A6R0); 3-oxoacyl-[acyl-carrier-protein] reductase (fabG, P0AEK2); (3R)-hydroxymyristoyl-[acyl-carrier-protein] dehydratase (fabZ, P0A6Q6); Enoyl-[acyl-carrier-protein] reductase [NADH] (fabI, P0AEK4); 3-oxoacyl-[acyl-carrier-protein] synthase 1 (fabB, P0A953)

Compounds and other labels in the diagram:
(3R)-3-hydroxymyristoyl-[acp] ; (R)-3-hydroxybutanoyl-[acp]; (R)-3-hydroxydodecanoyl-[acp] ; (R)-3-hydroxyhexanoyl-[acp] ; (R)-3-hydroxyoctanoyl-[acp] ; (R)-3-hydroxypalmitoyl-[acp] ; 3-oxo-decanoyl-[acp] ; 3-oxo-dodecanoyl-[acp] ; 3-oxo-hexanoyl-[acp] ; 3-oxo-myristoyl-[acp] ; 3-oxo-octanoyl-[acp] ; 3-oxo-palmitoyl-[acp]; acetoacetyl-[acp]; Acetyl-CoA; a holo-[acyl-carrier protein]; a malonyl-[acp]; an (R)-3-hydroxydecanoyl-[acp] ; a trans-Δ2-decenoyl-[acp] ; butyryl-[acp] ; crotonyl-[acp] ; decanoyl-[acp] ; Dodecanoic acid; dodecanoyl-[acp] ; hexanoyl-[acyl-carrier-protein] ; Lipoic Acid; Malonyl-CoA;  myristoyl-[acp]; NAD; NADH; NAD  H+; NADP; NADPH; Octanoyl-[acyl-carrier protein]; Palmitic acid; palmitoyl-[acp]; trans dodec-2-enoyl-[acp]; trans hex-2-enoyl-[acp]; trans hexadecenoyl-[acp];  trans oct-2-enoyl-[acp] ; trans tetradec-2-enoyl-[acp]

Description:
Palmitate is synthesized by stepwise condensation of C2 units to a growing acyl chain. Each elongation cycle results in the addition of two carbons to the acyl chain, and consists of four separate reactions. The pathway starts with acetyl-CoA interacting with hydrogen carbonate through an ATP driven acetyl-CoA carboxylase resulting in a phosphate, an ADP , a hydrogen ion and a malonyl-CoA. The latter compound interacts with a holo-[acp] through a malonyl-CoA-ACP transacylase resulting in a CoA and a malonyl-[acp]. This compound interacts with hydrogen ion, acetyl-CoA through a KASIII resulting in a CoA, carbon dioxide and an acetoacetyl-[acp]. The latter compound interacts with a hydrogen ion through a NADPH driven 3-oxoacyl-[acyl-carrier-protein] reductase resulting in an NADP and a (R) 3-Hydroxybutanoyl-[acp](1). This compound is then dehydrated by a 3-hydroxyacyl-[acyl-carrier-protein] dehydratase resulting in the release of water and a crotonyl-[acp](2). The crotonyl-[acp] interacts with a hydrogen ion through a NADH enoyl-[acyl-carrier-protein] reductase(NAD) resulting in NAD and a butyryl-[acp](3). The butyryl-[acp] interacts with a hydrogen ion, a malonyl-[acp] through a KASI resulting in a holo-[acp],carbon dioxide and a 3-oxo-hexanoyl-[acp](4). The 3-oxo-hexanoyl-[acp] interacts with a hydrogen ion through a NADPH driven 3-oxoacyl-[acyl-carrier-protein] reductase resulting in an NADP and a (R) 3-Hydroxyhexanoyl-[acp](1). This compound is then dehydrated by a 3-hydroxyacyl-[acyl-carrier-protein] dehydratase resulting in the release of water and a trans hex-2-enoyl-[acp](2). The trans hex-2-enoyl-[acp] interacts with a hydrogen ion through a NADH enoyl-[acyl-carrier-protein] reductase(NAD) resulting in NAD and a hexanoyl-[acp](3). The hexanoyl-[acp] interacts with a hydrogen ion, a malonyl-[acp] through a KASI resulting in a holo-[acp],carbon dioxide and a 3-oxo-octanoyl-[acp](4). The 3-oxo-octanoyl-[acp] interacts with a hydrogen ion through a NADPH driven 3-oxoacyl-[acyl-carrier-protein] reductase resulting in an NADP and a (R) 3-Hydroxyoctanoyl-[acp](1). This compound is then dehydrated by a 3-hydroxyacyl-[acyl-carrier-protein] dehydratase resulting in the release of water and a trans oct-2-enoyl-[acp](2). The trans oct-2-enoyl-[acp] interacts with a hydrogen ion through a NADH enoyl-[acyl-carrier-protein] reductase(NAD) resulting in NAD and a octanoyl-[acp](3). The octanoyl-[acp] interacts with a hydrogen ion, a malonyl-[acp] through a KASI resulting in a holo-[acp],carbon dioxide and a 3-oxo-decanoyl-[acp](4). The 3-oxo-decanoyl-[acp] interacts with a hydrogen ion through a NADPH driven 3-oxoacyl-[acyl-carrier-protein] reductase resulting in an NADP and a (R) 3-Hydroxydecanoyl-[acp](1). This compound is then dehydrated by a 3-hydroxyacyl-[acyl-carrier-protein] dehydratase resulting in the release of water and a trans-delta2-decenoyl-[acp](2). The a trans-delta2-decenoyl-[acp] interacts with a hydrogen ion through a NADH enoyl-[acyl-carrier-protein] reductase(NAD) resulting in NAD and a decanoyl-[acp](3). The decanoyl-[acp] interacts with a malonyl-[acp] through a KASI resulting in a holo-[acp],carbon dioxide and a 3-oxo-dodecanoyl-[acp](4). The 3-oxo-dodecanoyl-[acp ]interacts with a hydrogen ion through a NADPH driven 3-oxoacyl-[acyl-carrier-protein] reductase resulting in an NADP and a (R) 3-Hydroxydodecanoyl-[acp](1). This compound is then dehydrated by a 3-hydroxyacyl-[acyl-carrier-protein] dehydratase resulting in the release of water and a trans dodec-2-enoyl-[acp](2). The trans dodec-2-enoyl-[acp] interacts with a hydrogen ion through a NADH enoyl-[acyl-carrier-protein] reductase(NAD) resulting in NAD and a dodecanoyl-[acp](3). This compound can either react with water spontaneously resulting in a hydrogen ion, a holo-[acp] and a dodecanoic acid or it interacts with a hydrogen ion, a malonyl-[acp] through a KASI resulting in a holo-[acp],carbon dioxide and a 3-oxo-myristoyl-[acp](4). The 3-oxo-myristoyl-[acp] interacts with a hydrogen ion through a NADPH driven 3-oxoacyl-[acyl-carrier-protein] reductase resulting in an NADP and a (3R) 3-Hydroxymyristoyl-[acp](1). This compound is then dehydrated by a 3-hydroxyacyl-[acyl-carrier-protein] dehydratase resulting in the release of water and a trans tetradec-2-enoyl-[acp](2). This compound interacts with a hydrogen ion, through a NADH-driven KASI resulting in a NAD and a myristoyl-[acp]. Myristoyl-[acp] with a hydrogen ion, a malonyl-[acp] through a KASI resulting in a holo-[acp],carbon dioxide and a 3-oxo-palmitoyl-[acp](4). The 3-oxo-palmitoyl-[acp] interacts with a hydrogen ion through a NADPH driven 3-oxoacyl-[acyl-carrier-protein] reductase resulting in an NADP and a (3R) 3-Hydroxypalmitoyl-[acp](1). This compound is then dehydrated by a 3-hydroxyacyl-[acyl-carrier-protein] dehydratase resulting in the release of water and a trans hexadecenoyl-[acp](2). The trans hexadecenoyl-[acp] interacts with a hydrogen ion through a NADH enoyl-[acyl-carrier-protein] reductase(NAD) resulting in NAD and a palmitoyl-[acp](3). Palmitoyl then reacts with water spontaneously resulting in a hydrogen ion, a holo-[acp] and palmitic acid. No integral membrane protein required for long chain fatty acid uptake has been identified in E. coli. The transport of long chain fatty acids across the cytoplasmic membrane is dependent on fatty acyl-CoA synthetase. An energised membrane is necessary for fatty acid transport and it has been suggested that uncharged fatty acids flip across the inner membrane by diffusion.

References:
PMID 1355089, PMID 9339543, PMID 9278503, PMID 3040739